Chorismate biosynthesis in Tepidimonas sediminis

Class: Metabolic intermediate biosynthesis. Proteins placed by automatic annotation (unreviewed entries).

Sub-pathway: chorismate from D-erythrose 4-phosphate and phosphoenolpyruvate
Step 1 of 7: 3-deoxy-7-phosphoheptulonate synthase (EC 2.5.1.54). Genes: aroG (Tsedi_01925, A0A554WLP7)
  D-erythrose 4-phosphate + phosphoenolpyruvate + H2O = 7-phospho-2-dehydro-3-deoxy-D-arabino-heptonate + phosphate [RHEA:14717]
Step 2 of 7: 3-dehydroquinate synthase (EC 4.2.3.4). Genes: aroB (Tsedi_01235, A0A554WQ14)
  7-phospho-2-dehydro-3-deoxy-D-arabino-heptonate = 3-dehydroquinate + phosphate [RHEA:21968]
Step 3 of 7: 3-dehydroquinate dehydratase (EC 4.2.1.10). Genes: aroQ (Tsedi_01973, A0A554WL84)
  3-dehydroquinate = 3-dehydroshikimate + H2O [RHEA:21096]
Step 4 of 7: shikimate dehydrogenase (NADP(+)) (EC 1.1.1.25). Genes: aroE (Tsedi_00752, A0A554WS93)
  shikimate + NADP(+) = 3-dehydroshikimate + NADPH + H(+) [RHEA:17737]
Step 5 of 7: shikimate kinase (EC 2.7.1.71). Genes: aroL (Tsedi_01499, A0A554WNV3), aroK (Tsedi_01234, A0A554WPY6)
  shikimate + ATP = 3-phosphoshikimate + ADP + H(+) [RHEA:13121]
Step 6 of 7: 3-phosphoshikimate 1-carboxyvinyltransferase (EC 2.5.1.19). Genes: aroA (Tsedi_00739, A0A554WSA2)
  3-phosphoshikimate + phosphoenolpyruvate = 5-O-(1-carboxyvinyl)-3-phosphoshikimate + phosphate [RHEA:21256]
Step 7 of 7: chorismate synthase (EC 4.2.3.5). Genes: aroC (Tsedi_00934, A0A554WRB8)
  5-O-(1-carboxyvinyl)-3-phosphoshikimate = chorismate + phosphate [RHEA:21020]
